Lanosterol biosynthesis in Letharia lupina

Class: Terpene metabolism. Proteins placed by automatic annotation (unreviewed entries).

Sub-pathway: lanosterol from farnesyl diphosphate
Step 1 of 3: squalene synthase (EC 2.5.1.21). Genes: HO133_008334 (A0A8H6FGD5)
  2 (2E,6E)-farnesyl diphosphate + NADPH + H(+) = squalene + 2 diphosphate + NADP(+) [RHEA:32295]
  2 (2E,6E)-farnesyl diphosphate + NADH + H(+) = squalene + 2 diphosphate + NAD(+) [RHEA:32299]
Step 2 of 3: squalene monooxygenase (EC 1.14.14.17). Genes: HO133_009771 (A0A8H6FFB6)
  squalene + reduced [NADPH--hemoprotein reductase] + O2 = (S)-2,3-epoxysqualene + oxidized [NADPH--hemoprotein reductase] + H2O + H(+) [RHEA:25282]
